CTP biosynthesis via de novo pathway in Rickettsia asiatica

Class: Pyrimidine metabolism. Proteins placed by automatic annotation (unreviewed entries).

Sub-pathway: UDP from UMP (UMPK route)
Step 1 of 1: UMP kinase (EC 2.7.4.22). Genes: pyrH (RAS_02590, A0A510G6G9)
  UMP + ATP = UDP + ADP [RHEA:24400]

Sub-pathway: CTP from UDP
Step 2 of 2: CTP synthase (glutamine hydrolyzing) (EC 6.3.4.2). Genes: pyrG (RAS_07400, A0A510GIW8)
  UTP + L-glutamine + ATP + H2O = CTP + L-glutamate + ADP + phosphate + 2 H(+) [RHEA:26426]
  L-glutamine + H2O = L-glutamate + NH4(+) [RHEA:15889]
  UTP + NH4(+) + ATP = CTP + ADP + phosphate + 2 H(+) [RHEA:16597]
